AGORA2 Prevotella bergensis DSM 17361: Methionine and cysteine metabolism
Organism: Prevotella bergensis DSM 17361
14 reactions and 10 genes.
Reactions are grouped by the subsystem they have in other AGORA2 strains.

- S-Adenosyl-L-homocysteine + Water ⇌ Adenine + S-Ribosyl-L-homocysteine in the cytoplasm. S-adenosylhomocysteine nucleosidase reversible (EC 3.2.2.9), encoded by HMPREF0645_RS01935 and HMPREF0645_RS01935.
- S-Ribosyl-L-homocysteine → 4,5-dihydroxy-2,3-pentanedione + L-homocysteine in the cytoplasm. S-ribosylhomocysteine cleavage enzyme (EC 4.4.1.21), encoded by HMPREF0645_RS01930.
- O-Acetyl-L-homoserine + Reduced thioredoxin + thiosulfate(2-) ⇌ Acetate + proton + L-homocysteine + Sulfite + Oxidized thioredoxin in the cytoplasm. O-Acetyl-L-homoserine acetate-lyase (EC 2.5.1.49), encoded by HMPREF0645_RS00730.
- O-Acetyl-L-serine + Reduced thioredoxin + thiosulfate(2-) ⇌ Acetate + L-cysteine + proton + Sulfite + Oxidized thioredoxin in the cytoplasm. cysteine synthase (Thiosulfate) (EC 2.5.1.47), encoded by HMPREF0645_RS07535.
- L-cysteine + Water → Hydrogen sulfide + Ammonium + Pyruvate in the cytoplasm. Cysteine Desulfhydrase (EC 4.4.1.1), encoded by HMPREF0645_RS08030.
- O-Acetyl-L-homoserine + Hydrogen sulfide → Acetate + proton + L-homocysteine in the cytoplasm. O-acetylhomoserine (thiol)-lyase (EC 2.5.1.49), encoded by HMPREF0645_RS00730.
- O-Acetyl-L-serine + Hydrogen sulfide → Acetate + L-cysteine + proton in the cytoplasm. cysteine synthase (EC 2.5.1.47), encoded by HMPREF0645_RS07535.
- Hydrogen sulfide + O-Succinyl-L-homoserine → proton + L-homocysteine + Succinate in the cytoplasm. O-succinylhomoserine lyase (H2S), irreversible (EC 4.2.99.9), encoded by HMPREF0645_RS00730.
- L-Methionine Sulfoxide + Reduced thioredoxin ⇌ Water + L-methionine + Oxidized thioredoxin in the cytoplasm. L-methionine-S-oxide reductase, reversible (EC 1.8.4.13, 1.8.4.14), encoded by HMPREF0645_RS03190.
- ATP + Water + L-methionine → S-Adenosyl-L-methionine + hydrogenphosphate + Diphosphate in the cytoplasm. Methionine Adenosyltransferase (EC 2.5.1.6), encoded by HMPREF0645_RS09400.
- L-cystathionine + Water → L-homocysteine + Ammonium + Pyruvate in the cytoplasm. cystathionine b-lyase (EC 4.4.1.8), encoded by HMPREF0645_RS08030.
- L-homoserine + Succinyl-CoA → Coenzyme A + O-Succinyl-L-homoserine in the cytoplasm. homoserine O-succinyltransferase (EC 2.3.1.46), encoded by HMPREF0645_RS06075.
- Acetyl-CoA + L-serine → O-Acetyl-L-serine + Coenzyme A in the cytoplasm. Serine acetyltransferase (EC 2.3.1.30), encoded by HMPREF0645_RS11700.
- L-serine → Ammonium + Pyruvate in the cytoplasm. L-Serine Ammonia-Lyase Ec:4.3.1.17, encoded by HMPREF0645_RS04235 and HMPREF0645_RS04235.

Genes: HMPREF0645_RS01935, HMPREF0645_RS00730, HMPREF0645_RS08030, HMPREF0645_RS07535, HMPREF0645_RS06075, HMPREF0645_RS09400, HMPREF0645_RS03190, HMPREF0645_RS01930, HMPREF0645_RS11700, HMPREF0645_RS04235